# Tnfrsf18
Organism: Mus musculus (translated from human by orthology)
Evidence: text mining, prediction, high-throughput screens or automatic expansion of pathway diagrams; not curated as such by hand
Identifier: O35714
Protein name: Tumor necrosis factor receptor superfamily member 18

Text-mined or predicted regulation:
E2f4 (Transcription factor E2F4) regulates transcription of Tnfrsf18 [PAZAR, DoRothEA confidence D; PMID 21247883]
Nfkb1 (Nuclear factor NF-kappa-B p105 subunit) induces transcription of Tnfrsf18 [ExTRI; PMID 18832697]
Rel induces transcription of Tnfrsf18 [ExTRI; PMID 18832697]
Rela (Transcription factor p65) induces transcription of Tnfrsf18 [ExTRI; PMID 18832697]
Transcription factors without a cited paper, each regulates transcription of Tnfrsf18: Bhlhe22, Maf, Thap1, Zbtb7a, Zeb1 [ReMap, DoRothEA confidence D]; Egr1 [PAZAR, ReMap, DoRothEA confidence B]; Fos, Tfap2c [PAZAR, DoRothEA confidence D]; Spi1 [IntAct, DoRothEA confidence D]